# Terpenoid backbone biosynthesis - Rickettsia australis
KEGG pathway rau00900
Organism: Rickettsia australis (Prokaryotes > Bacteria > Alphaproteobacteria > Rickettsia)
The steps and any description are KEGG's general ones. This genome's genes are matched to them by orthology.
Class: Metabolism > Metabolism of terpenoids and polyketides

## Reactions
  Acetyl-CoA <=> Acetoacetyl-CoA. 2 Acetyl-CoA <=> CoA + Acetoacetyl-CoA (R00238, EC 2.3.1.9). Catalysed by acetyl-CoA C-acetyltransferase: MC5_02035.
  trans-Anhydromevalonate 5-phosphate => Isopentenyl phosphate. trans-Anhydromevalonate 5-phosphate <=> Isopentenyl phosphate + CO2 (R12895, EC 4.1.1.126). Catalysed by flavin prenyltransferase: MC5_03935.
  Isopentenyl diphosphate <=> Dimethylallyl diphosphate (R01123, EC 5.3.3.2). Catalysed by isopentenyl-diphosphate Delta-isomerase: MC5_04245.
  trans,trans-Farnesyl diphosphate => di-trans,poly-cis-Undecaprenyl diphosphate. trans,trans-Farnesyl diphosphate + 8 Isopentenyl diphosphate <=> di-trans,poly-cis-Undecaprenyl diphosphate + 8 Diphosphate (R06447, EC 2.5.1.31). Catalysed by undecaprenyl diphosphate synthase: MC5_04900.
  trans,trans-Farnesyl diphosphate => all-trans-Octaprenyl diphosphate. trans,trans-Farnesyl diphosphate + 5 Isopentenyl diphosphate <=> all-trans-Octaprenyl diphosphate + 5 Diphosphate (R09248, EC 2.5.1.90). Catalysed by octaprenyl-diphosphate synthase: MC5_04035.
